A KEGG organism pathway
Organism: Onychostoma macrolepis (Eukaryotes > Animals > Fishes > Cypriniformes)
The steps and any description are KEGG's general ones. This genome's genes are matched to them by orthology.

Interactions and regulation (reference wiring, genes placed by orthology):
Key: -> activation, -| inhibition, => induced expression, =| repressed expression, --- binding, -+- dissociation, ..> indirect effect, -/- lost interaction, ... state change.
tnfrsf1a -> fadd
fadd -> casp22 group (casp22, casp20, casp8, casp10)
casp22 group -> casp21/casp7
bida/bcl2l11/pmaip1 -| bcl2b/bcl2a/bcl2l1
bcl2b/bcl2a/bcl2l1 -| 131536189 [BAX]/zgc:153993
diabloa/diablob -| birc2 group (birc2, xiap, birc5b, birc5a)
birc2 group -| casp9; casp21/casp7; casp3a/casp3b
casp9 -> casp21/casp7; casp3a/casp3b
131552595 [HTRA2] -| birc2 group
septin4a/septin4b -| birc2 group
131541801 [CYC] -> apaf1
apaf1 -> casp9
mapk9 group (mapk9, mapk10, mapk8b, mapk8a) -> apaf1 (indirect effect)
birc7 -| casp21/casp7
nradd/ngfra/ngfrb -> fadd

Genes:
apaf1 (131539000): apoptotic protease-activating factor 1 isoform X1 [K02084]
131536189: apoptosis regulator BAX [K02159]
zgc:153993 (131544625): apoptosis regulator BAX [K02159]
bcl2b (131521209): apoptosis regulator Bcl-2 [K02161]
bcl2a (131533091): apoptosis regulator Bcl-2a [K02161]
casp3a (131537993): caspase-3a [K02187; EC 3.4.22.56]
casp3b (131552912): caspase-3b isoform X1 [K02187; EC 3.4.22.56]
fadd (131543697): protein FADD [K02373]
boka (131541853): Bcl-2-related ovarian killer protein [K02561]
bokb (131552139): Bcl-2-related ovarian killer protein [K02561]
nradd (131521472): tumor necrosis factor receptor superfamily member 16 [K02583]
ngfra (131536243): tumor necrosis factor receptor superfamily member 16 [K02583]
ngfrb (131551422): nerve growth factor receptor b isoform X1 [K02583]
tnfrsf1a (131521555): tumor necrosis factor receptor superfamily member 1A [K03158]
casp21 (131528941): caspase 21, apoptosis-related cysteine peptidase [K04397; EC 3.4.22.60]
casp7 (131551396): caspase-7 isoform X1 [K04397; EC 3.4.22.60]
casp22 (131540531): caspase-22 isoform X1 [K04398; EC 3.4.22.61]
casp20 (131542287): caspase 20, apoptosis-related cysteine peptidase [K04398; EC 3.4.22.61]
casp8 (131542296): caspase-8 [K04398; EC 3.4.22.61]
casp10 (131547061): caspase-8 [K04398; EC 3.4.22.61]
casp9 (131532003): caspase-9 [K04399; EC 3.4.22.62]
mapk9 (131528511): mitogen-activated protein kinase 9 isoform X1 [K04440; EC 2.7.11.24]
mapk10 (131528658): mitogen-activated protein kinase 10 isoform X1 [K04440; EC 2.7.11.24]
mapk8b (131550853): mitogen-activated protein kinase 8 isoform X1 [K04440; EC 2.7.11.24]
mapk8a (131552218): mitogen-activated protein kinase 8 isoform X1 [K04440; EC 2.7.11.24]
bcl2l1 (131531774): bcl-2-like protein 1 [K04570]
xiap (131553879): E3 ubiquitin-protein ligase XIAP isoform X1 [K04725; EC 2.3.2.27]
bida (131524311): BH3 interacting domain death agonist [K04726]
becn1 (131527042): beclin-1 isoform X1 [K08334]
131552595: serine protease HTRA2, mitochondrial-like isoform X1 [K08669; EC 3.4.21.108]
birc5b (131532327): baculoviral IAP repeat-containing protein 5b [K08731]
birc5a (131551238): baculoviral IAP repeat-containing protein 5a [K08731]
131541801: cytochrome c [K08738]
pmaip1 (131548719): phorbol-12-myristate-13-acetate-induced protein 1 [K10131]
diabloa (131520724): diablo, IAP-binding mitochondrial protein a isoform X1 [K10522]
diablob (131528707): diablo, IAP-binding mitochondrial protein b [K10522]
birc6 (131523564): LOW QUALITY PROTEIN: baculoviral IAP repeat-containing protein 6 [K10586; EC 2.3.2.23]
birc2 (131528262): baculoviral IAP repeat-containing protein 2 isoform X1 [K16060]
birc7 (131532217): baculoviral IAP repeat-containing protein 7 isoform X1 [K16061]
bcl2l11 (131551987): Bcl-2-like protein 11 [K16341]
septin4a (131528741): septin 4a isoform X1 [K16943]
septin4b (131554306): septin 4b isoform X1 [K16943]

Name of this pathway: Apoptosis - multiple species - Onychostoma macrolepis
KEGG pathway omc04215
Class: Cellular Processes > Cell growth and death
